MapMan bin: Carbohydrate metabolism > starch metabolism > degradation > sugar translocation > glucose transporter (GlcT)
Species: Gossypium hirsutum
Database: MapMan bin assignment (PLAZA 5.0)
Identifier: 3.2.3.4.2
Parent bin: Carbohydrate metabolism > starch metabolism > degradation > sugar translocation

Genes assigned to this bin (4):
- Gohir.A11G164000
- Gohir.A07G072200
- Gohir.D11G170300
- Gohir.D07G076400
